Coenzyme metabolism > tetrahydrofolate metabolism > tetrahydrofolate (THF) interconversions > 5,10-methenyl-THF synthetase
Setaria viridis, MapMan bin assignment (PLAZA 5.0)

Identifier: 7.5.7.3
Parent bin: Coenzyme metabolism > tetrahydrofolate metabolism > tetrahydrofolate (THF) interconversions

Genes assigned to this bin (2):
- LOC117863163 (5-formyltetrahydrofolate cyclo-ligase-like protein COG0212)
- LOC117863162 (5-formyltetrahydrofolate cyclo-ligase-like protein COG0212)
